Glycerol degradation via glycerol kinase pathway in Thalassolituus oleivorans MIL-1

Class: Polyol metabolism. Proteins placed by automatic annotation (unreviewed entries).

Sub-pathway: sn-glycerol 3-phosphate from glycerol
Step 1 of 1: glycerol kinase (EC 2.7.1.30). Genes: glpK (TOL_2466, M5E5W5)
  glycerol + ATP = sn-glycerol 3-phosphate + ADP + H(+) [RHEA:21644]
